EMBL GEMs Kordiimonas lipolytica M41: Glycerophospholipid metabolism
Organism: Kordiimonas lipolytica M41
107 reactions and 22 genes.
The model file names no subsystems; reactions are grouped by the subsystem or pathway that their identifiers have in BiGG, VMH, KEGG or MetaCyc, so a group may be only a fragment of its pathway.

1. Acyl-(acyl carrier protein):phosphate acyltransferase (C12:0)
   Dodecanoyl-ACP (n-C12:0ACP) + H+ + Phosphate → Acyl carrier protein + Dodecanoly-phosphate (n-C12:0)  (cytosol)
   Genes: WP_082719952.1 or (WP_068145829.1 and WP_082719952.1)

2. Acyl-phosphate:glycerol-3-phosphate acyltransferase (C12:0)
   Dodecanoly-phosphate (n-C12:0) + Glycerol 3-phosphate → 1-dodecanoyl-sn-glycerol 3-phosphate + H+ + Phosphate  (cytosol)
   Genes: WP_082719718.1

3. 1-tetradecanoyl-sn-glycerol 3-phosphate O-acyltransferase (n-C12:0), EC 2.3.1.51
   1-dodecanoyl-sn-glycerol 3-phosphate + Dodecanoyl-ACP (n-C12:0ACP) → Acyl carrier protein + 1,2-didodecanoyl-sn-glycerol 3-phosphate  (cytosol)
   Genes: WP_068143201.1 or WP_068146105.1

4. CDP-diacylglycerol synthetase (n-C12:0), EC 2.7.7.41
   CTP + H+ + 1,2-didodecanoyl-sn-glycerol 3-phosphate → CDP-1,2-didodecanoylglycerol + Diphosphate  (cytosol)
   Genes: WP_068149320.1

5. Phosphatidylglycerol synthase (n-C12:0), EC 2.7.8.5
   CDP-1,2-didodecanoylglycerol + Glycerol 3-phosphate → CMP + H+ + Phosphatidylglycerophosphate (didodecanoyl, n-C12:0)  (cytosol)
   Genes: WP_068152039.1

6. Phosphatidylglycerol phosphate phosphatase (n-C14:0), EC 3.1.3.27
   H2O + Phosphatidylglycerophosphate (didodecanoyl, n-C12:0) → Phosphatidylglycerol (didodecanoyl, n-C12:0) + Phosphate  (cytosol)
   Genes: WP_068149222.1

7. Acylphosphatase (C12:0)
   Dodecanoly-phosphate (n-C12:0) + H2O → Dodecanoate (n-C12:0) + 2 H+ + Phosphate  (cytosol)
   Genes: WP_068144581.1

8. 2-acyl-glycerophospho-ethanolamine acyltransferase (n-C12:0)
   2-Acyl-sn-glycero-3-phosphoethanolamine (n-C12:0) + ATP + Dodecanoate (n-C12:0) → AMP + Phosphatidylethanolamine (didodecanoyl, n-C12:0) + Diphosphate  (cytosol)
   Genes: WP_082719645.1

9. Acyl-(acyl carrier protein):phosphate acyltransferase (C14:0)
   H+ + Myristoyl-ACP (n-C14:0ACP) + Phosphate → Acyl carrier protein + Tetradecanoyl-phosphate (n-C14:0)  (cytosol)
   Genes: WP_082719952.1 or (WP_068145829.1 and WP_082719952.1)

10. Acyl-phosphate:glycerol-3-phosphate acyltransferase (C14:0)
   Glycerol 3-phosphate + Tetradecanoyl-phosphate (n-C14:0) → 1-tetradecanoyl-sn-glycerol 3-phosphate + H+ + Phosphate  (cytosol)
   Genes: WP_082719718.1

11. 1-tetradecanoyl-sn-glycerol 3-phosphate O-acyltransferase (n-C14:0), EC 2.3.1.51
   1-tetradecanoyl-sn-glycerol 3-phosphate + Myristoyl-ACP (n-C14:0ACP) → Acyl carrier protein + 1,2-ditetradecanoyl-sn-glycerol 3-phosphate  (cytosol)
   Genes: WP_068143201.1 or WP_068146105.1

12. CDP-diacylglycerol synthetase (n-C14:0), EC 2.7.7.41
   CTP + H+ + 1,2-ditetradecanoyl-sn-glycerol 3-phosphate → CDP-1,2-ditetradecanoylglycerol + Diphosphate  (cytosol)
   Genes: WP_068149320.1

13. Phosphatidylglycerol synthase (n-C14:0)
   CDP-1,2-ditetradecanoylglycerol + Glycerol 3-phosphate → CMP + H+ + Phosphatidylglycerophosphate (ditetradecanoyl, n-C14:0)  (cytosol)
   Genes: WP_068152039.1

14. Phosphatidylglycerol phosphate phosphatase (n-C14:0)
   H2O + Phosphatidylglycerophosphate (ditetradecanoyl, n-C14:0) → Phosphatidylglycerol (ditetradecanoyl, n-C14:0) + Phosphate  (cytosol)
   Genes: WP_068149222.1

15. Acylphosphatase (C14:0)
   H2O + Tetradecanoyl-phosphate (n-C14:0) → 2 H+ + Phosphate + Tetradecanoate (n-C14:0)  (cytosol)
   Genes: WP_068144581.1

16. 2-acyl-glycerophospho-ethanolamine acyltransferase (n-C14:0)
   2-Acyl-sn-glycero-3-phosphoethanolamine (n-C14:0) + ATP + Tetradecanoate (n-C14:0) → AMP + Phosphatidylethanolamine (ditetradecanoyl, n-C14:0) + Diphosphate  (cytosol)
   Genes: WP_082719645.1

17. Acyl-(acyl carrier protein):phosphate acyltransferase (C14:1)
   H+ + Phosphate + Cis-tetradec-7-enoyl-[acyl-carrier protein] (n-C14:1) → Acyl carrier protein + Tetradecanoyl-phosphate (n-C14:1)  (cytosol)
   Genes: WP_082719952.1 or (WP_068145829.1 and WP_082719952.1)

18. Acyl-phosphate:glycerol-3-phosphate acyltransferase (C14:1)
   Glycerol 3-phosphate + Tetradecanoyl-phosphate (n-C14:1) → 1-tetradec-7-enoyl-sn-glycerol 3-phosphate + H+ + Phosphate  (cytosol)
   Genes: WP_082719718.1

19. 1-tetradec-7-enoyl-sn-glycerol 3-phosphate O-acyltransferase (n-C14:1), EC 2.3.1.51
   1-tetradec-7-enoyl-sn-glycerol 3-phosphate + Cis-tetradec-7-enoyl-[acyl-carrier protein] (n-C14:1) → Acyl carrier protein + 1,2-ditetradec-7-enoyl-sn-glycerol 3-phosphate  (cytosol)
   Genes: WP_068143201.1 or WP_068146105.1

20. CDP-diacylglycerol synthetase (n-C14:1), EC 2.7.7.41
   CTP + H+ + 1,2-ditetradec-7-enoyl-sn-glycerol 3-phosphate → CDP-1,2-ditetradec-7-enoylglycerol + Diphosphate  (cytosol)
   Genes: WP_068149320.1

21. Phosphatidylglycerol synthase (n-C14:1)
   CDP-1,2-ditetradec-7-enoylglycerol + Glycerol 3-phosphate → CMP + H+ + Phosphatidylglycerophosphate (ditetradec-7-enoyl, n-C14:1)  (cytosol)
   Genes: WP_068152039.1

22. Phosphatidylglycerol phosphate phosphatase (n-C14:1)
   H2O + Phosphatidylglycerophosphate (ditetradec-7-enoyl, n-C14:1) → Phosphatidylglycerol (ditetradec-7-enoyl, n-C14:1) + Phosphate  (cytosol)
   Genes: WP_068149222.1

23. Acylphosphatase (C14:1)
   H2O + Tetradecanoyl-phosphate (n-C14:1) → 2 H+ + Phosphate + Tetradecenoate (n-C14:1)  (cytosol)
   Genes: WP_068144581.1

24. 2-acyl-glycerophospho-ethanolamine acyltransferase (n-C14:1)
   2-Acyl-sn-glycero-3-phosphoethanolamine (n-C14:1) + ATP + Tetradecenoate (n-C14:1) → AMP + Phosphatidylethanolamine (ditetradec-7-enoyl, n-C14:1) + Diphosphate  (cytosol)
   Genes: WP_082719645.1

25. Acyl-(acyl carrier protein):phosphate acyltransferase (C16:0)
   H+ + Palmitoyl-ACP (n-C16:0ACP) + Phosphate → Acyl carrier protein + Hexadecanoyl-phosphate (n-C16:0)  (cytosol)
   Genes: WP_082719952.1 or (WP_068145829.1 and WP_082719952.1)

26. Acyl-phosphate:glycerol-3-phosphate acyltransferase (C16:0)
   Glycerol 3-phosphate + Hexadecanoyl-phosphate (n-C16:0) → 1-hexadecanoyl-sn-glycerol 3-phosphate + H+ + Phosphate  (cytosol)
   Genes: WP_082719718.1

27. 1-hexadecanoyl-sn-glycerol 3-phosphate O-acyltransferase (n-C16:0), EC 2.3.1.51
   1-hexadecanoyl-sn-glycerol 3-phosphate + Palmitoyl-ACP (n-C16:0ACP) → Acyl carrier protein + 1,2-dihexadecanoyl-sn-glycerol 3-phosphate  (cytosol)
   Genes: WP_068143201.1 or WP_068146105.1

28. CDP-diacylglycerol synthetase (n-C16:0), EC 2.7.7.41
   CTP + H+ + 1,2-dihexadecanoyl-sn-glycerol 3-phosphate → CDP-1,2-dihexadecanoylglycerol + Diphosphate  (cytosol)
   Genes: WP_068149320.1

29. Phosphatidylglycerol synthase (n-C16:0), EC 2.7.8.5
   CDP-1,2-dihexadecanoylglycerol + Glycerol 3-phosphate → CMP + H+ + Phosphatidylglycerophosphate (dihexadecanoyl, n-C16:0)  (cytosol)
   Genes: WP_068152039.1

30. Phosphatidylglycerol phosphate phosphatase (n-C16:0), EC 3.1.3.27
   H2O + Phosphatidylglycerophosphate (dihexadecanoyl, n-C16:0) → Phosphatidylglycerol (dihexadecanoyl, n-C16:0) + Phosphate  (cytosol)
   Genes: WP_068149222.1

31. Phosphatidylserine syntase (n-C16:0), EC 2.7.8.8
   CDP-1,2-dihexadecanoylglycerol + L-Serine → CMP + H+ + Phosphatidylserine (dihexadecanoyl, n-C16:0)  (cytosol)
   Genes: WP_068145615.1

32. Phosphatidylserine decarboxylase (n-C16:0), EC 4.1.1.65
   H+ + Phosphatidylserine (dihexadecanoyl, n-C16:0) → CO2 + Phosphatidylethanolamine (dihexadecanoyl, n-C16:0)  (cytosol)
   Genes: WP_068145613.1

33. Acylphosphatase (C16:0)
   H2O + Hexadecanoyl-phosphate (n-C16:0) → 2 H+ + Hexadecanoate (n-C16:0) + Phosphate  (cytosol)
   Genes: WP_068144581.1

34. 2-acyl-glycerophospho-ethanolamine acyltransferase (n-C16:0), EC 2.3.1.40
   2-Acyl-sn-glycero-3-phosphoethanolamine (n-C16:0) + ATP + Hexadecanoate (n-C16:0) → AMP + Phosphatidylethanolamine (dihexadecanoyl, n-C16:0) + Diphosphate  (cytosol)
   Genes: WP_082719645.1

35. Acyl-(acyl carrier protein):phosphate acyltransferase (C16:1)
   H+ + Cis-hexadec-9-enoyl-[acyl-carrier protein] (n-C16:1) + Phosphate → Acyl carrier protein + Hexadecanoyl-phosphate (n-C16:1)  (cytosol)
   Genes: WP_082719952.1 or (WP_068145829.1 and WP_082719952.1)

36. Acyl-phosphate:glycerol-3-phosphate acyltransferase (C16:1)
   Glycerol 3-phosphate + Hexadecanoyl-phosphate (n-C16:1) → 1-hexadec-9-enoyl-sn-glycerol 3-phosphate + H+ + Phosphate  (cytosol)
   Genes: WP_082719718.1

37. 1-hexadec-7-enoyl-sn-glycerol 3-phosphate O-acyltransferase (n-C16:1), EC 2.3.1.51
   1-hexadec-9-enoyl-sn-glycerol 3-phosphate + Cis-hexadec-9-enoyl-[acyl-carrier protein] (n-C16:1) → Acyl carrier protein + 1,2-dihexadec-9-enoyl-sn-glycerol 3-phosphate  (cytosol)
   Genes: WP_068143201.1 or WP_068146105.1

38. CDP-diacylglycerol synthetase (n-C16:1), EC 2.7.7.41
   CTP + H+ + 1,2-dihexadec-9-enoyl-sn-glycerol 3-phosphate → CDP-1,2-dihexadec-9-enoylglycerol + Diphosphate  (cytosol)
   Genes: WP_068149320.1

39. Phosphatidylglycerol synthase (n-C16:1), EC 2.7.8.5
   CDP-1,2-dihexadec-9-enoylglycerol + Glycerol 3-phosphate → CMP + H+ + Phosphatidylglycerophosphate (dihexadec-9-enoyl, n-C16:1)  (cytosol)
   Genes: WP_068152039.1

40. Phosphatidylglycerol phosphate phosphatase (n-C16:1), EC 3.1.3.27
   H2O + Phosphatidylglycerophosphate (dihexadec-9-enoyl, n-C16:1) → Phosphatidylglycerol (dihexadec-9-enoyl, n-C16:1) + Phosphate  (cytosol)
   Genes: WP_068149222.1

41. Acylphosphatase (C16:1)
   H2O + Hexadecanoyl-phosphate (n-C16:1) → 2 H+ + Hexadecenoate (n-C16:1) + Phosphate  (cytosol)
   Genes: WP_068144581.1

42. 2-acyl-glycerophospho-ethanolamine acyltransferase (n-C16:1)
   2-Acyl-sn-glycero-3-phosphoethanolamine (n-C16:1) + ATP + Hexadecenoate (n-C16:1) → AMP + Phosphatidylethanolamine (dihexadec-9enoyl, n-C16:1) + Diphosphate  (cytosol)
   Genes: WP_082719645.1

43. Acyl-(acyl carrier protein):phosphate acyltransferase (C18:0)
   H+ + Octadecanoyl-ACP (n-C18:0ACP) + Phosphate → Acyl carrier protein + Octadecanoyl-phosphate (n-C18:0)  (cytosol)
   Genes: WP_082719952.1 or (WP_068145829.1 and WP_082719952.1)

44. Acyl-phosphate:glycerol-3-phosphate acyltransferase (C18:0)
   Glycerol 3-phosphate + Octadecanoyl-phosphate (n-C18:0) → 1-octadecanoyl-sn-glycerol 3-phosphate + H+ + Phosphate  (cytosol)
   Genes: WP_082719718.1

45. 1-octadecanoyl-sn-glycerol 3-phosphate O-acyltransferase (n-C18:0), EC 2.3.1.51
   1-octadecanoyl-sn-glycerol 3-phosphate + Octadecanoyl-ACP (n-C18:0ACP) → Acyl carrier protein + 1,2-dioctadecanoyl-sn-glycerol 3-phosphate  (cytosol)
   Genes: WP_068143201.1 or WP_068146105.1

46. CDP-diacylglycerol synthetase (n-C18:0), EC 2.7.7.41
   CTP + H+ + 1,2-dioctadecanoyl-sn-glycerol 3-phosphate → CDP-1,2-dioctadecanoylglycerol + Diphosphate  (cytosol)
   Genes: WP_068149320.1

47. Phosphatidylglycerol synthase (n-C18:0), EC 2.7.8.5
   CDP-1,2-dioctadecanoylglycerol + Glycerol 3-phosphate → CMP + H+ + Phosphatidylglycerophosphate (dioctadecanoyl, n-C18:0)  (cytosol)
   Genes: WP_068152039.1

48. Phosphatidylglycerol phosphate phosphatase (n-C18:0), EC 3.1.3.27
   H2O + Phosphatidylglycerophosphate (dioctadecanoyl, n-C18:0) → Phosphatidylglycerol (dioctadecanoyl, n-C18:0) + Phosphate  (cytosol)
   Genes: WP_068149222.1

49. Phosphatidylserine syntase (n-C18:0), EC 2.7.8.8
   CDP-1,2-dioctadecanoylglycerol + L-Serine → CMP + H+ + Phosphatidylserine (dioctadecanoyl, n-C18:0)  (cytosol)
   Genes: WP_068145615.1

50. Phosphatidylserine decarboxylase (n-C18:0), EC 4.1.1.65
   H+ + Phosphatidylserine (dioctadecanoyl, n-C18:0) → CO2 + Phosphatidylethanolamine (dioctadecanoyl, n-C18:0)  (cytosol)
   Genes: WP_068145613.1

51. Acylphosphatase (C18:0)
   H2O + Octadecanoyl-phosphate (n-C18:0) → 2 H+ + Octadecanoate (n-C18:0) + Phosphate  (cytosol)
   Genes: WP_068144581.1

52. 2-acyl-glycerophospho-ethanolamine acyltransferase (n-C18:0), EC 2.3.1.40
   2-Acyl-sn-glycero-3-phosphoethanolamine (n-C18:0) + ATP + Octadecanoate (n-C18:0) → AMP + Phosphatidylethanolamine (dioctadecanoyl, n-C18:0) + Diphosphate  (cytosol)
   Genes: WP_082719645.1

53. Acyl-(acyl carrier protein):phosphate acyltransferase (C18:1)
   H+ + Cis-octadec-11-enoyl-[acyl-carrier protein] (n-C18:1) + Phosphate → Acyl carrier protein + Octadecanoyl-phosphate (n-C18:1)  (cytosol)
   Genes: WP_082719952.1 or (WP_068145829.1 and WP_082719952.1)

54. Acyl-phosphate:glycerol-3-phosphate acyltransferase (C18:1)
   Glycerol 3-phosphate + Octadecanoyl-phosphate (n-C18:1) → 1-octadec-11-enoyl-sn-glycerol 3-phosphate + H+ + Phosphate  (cytosol)
   Genes: WP_082719718.1

55. 1-octadec-7-enoyl-sn-glycerol 3-phosphate O-acyltransferase (n-C18:1), EC 2.3.1.51
   1-octadec-11-enoyl-sn-glycerol 3-phosphate + Cis-octadec-11-enoyl-[acyl-carrier protein] (n-C18:1) → Acyl carrier protein + 1,2-dioctadec-11-enoyl-sn-glycerol 3-phosphate  (cytosol)
   Genes: WP_068143201.1 or WP_068146105.1

56. CDP-diacylglycerol synthetase (n-C18:1), EC 2.7.7.41
   CTP + H+ + 1,2-dioctadec-11-enoyl-sn-glycerol 3-phosphate → CDP-1,2-dioctadec-11-enoylglycerol + Diphosphate  (cytosol)
   Genes: WP_068149320.1

57. Phosphatidylglycerol synthase (n-C18:1), EC 2.7.8.5
   CDP-1,2-dioctadec-11-enoylglycerol + Glycerol 3-phosphate → CMP + H+ + Phosphatidylglycerophosphate (dioctadec-11-enoyl, n-C18:1)  (cytosol)
   Genes: WP_068152039.1

58. Phosphatidylglycerol phosphate phosphatase (n-C18:1), EC 3.1.3.27
   H2O + Phosphatidylglycerophosphate (dioctadec-11-enoyl, n-C18:1) → Phosphatidylglycerol (dioctadec-11-enoyl, n-C18:1) + Phosphate  (cytosol)
   Genes: WP_068149222.1

59. Acylphosphatase (C18:1)
   H2O + Octadecanoyl-phosphate (n-C18:1) → 2 H+ + Octadecenoate (n-C18:1) + Phosphate  (cytosol)
   Genes: WP_068144581.1

60. 2-acyl-glycerophospho-ethanolamine acyltransferase (n-C18:1)
   2-Acyl-sn-glycero-3-phosphoethanolamine (n-C18:1) + ATP + Octadecenoate (n-C18:1) → AMP + Phosphatidylethanolamine (dioctadec-11-enoyl, n-C18:1) + Diphosphate  (cytosol)
   Genes: WP_082719645.1

61. Lysophospholipase L2 (2-acylglycerophosphoethanolamine, n-C16:0), EC 3.1.1.5
   2-Acyl-sn-glycero-3-phosphoethanolamine (n-C16:0) + H2O → Sn-Glycero-3-phosphoethanolamine + H+ + Hexadecanoate (n-C16:0)  (cytosol)
   Genes: WP_068143827.1 or WP_068144277.1

62. Glycerophosphodiester phosphodiesterase (Glycerophosphoethanolamine), EC 3.1.4.46
   Sn-Glycero-3-phosphoethanolamine + H2O → Ethanolamine + Glycerol 3-phosphate + H+  (cytosol)
   Genes: WP_068145719.1 or WP_068149188.1 or WP_082719719.1

63. Glycerol-3-phosphate dehydrogenase (NAD), EC 1.1.1.94
   Glycerol 3-phosphate + NAD+ ⇌ Dihydroxyacetone phosphate + H+ + NADH  (cytosol)
   Genes: WP_068143831.1 or WP_068147044.1

64. Lysophospholipase L2 (2-acylglycerophosphoethanolamine, n-C18:0), EC 3.1.1.5
   2-Acyl-sn-glycero-3-phosphoethanolamine (n-C18:0) + H2O → Sn-Glycero-3-phosphoethanolamine + H+ + Octadecanoate (n-C18:0)  (cytosol)
   Genes: WP_068143827.1 or WP_068144277.1

65. Phosphatidylglycerol phosphate phosphatase (periplasm, n-C14:0), EC 3.1.3.27
   H2O + Phosphatidylglycerophosphate (didodecanoyl, n-C12:0) → Phosphatidylglycerol (didodecanoyl, n-C12:0) + Phosphate  (periplasm)
   Genes: WP_068149222.1

66. Cardiolipin synthase (periplasmic, n-C12:0)
   2 Phosphatidylglycerol (didodecanoyl, n-C12:0) ⇌ Cardiolipin (tetradodecanoyl, n-C12:0) + Glycerol  (periplasm)
   Genes: WP_068150985.1 or WP_082719998.1

67. Cardiolipin hydrolase (periplasm, n-C12:0)
   Cardiolipin (tetradodecanoyl, n-C12:0) + H2O → H+ + 1,2-didodecanoyl-sn-glycerol 3-phosphate + Phosphatidylglycerol (didodecanoyl, n-C12:0)  (periplasm)

68. Phospholipase A2 (phosphatidate, n-C12:0) (periplasm), EC 3.1.1.4
   H2O + 1,2-didodecanoyl-sn-glycerol 3-phosphate → 1-dodecanoyl-sn-glycerol 3-phosphate + Dodecanoate (n-C12:0) + H+  (periplasm)

69. Lysophospholipase L1 (2-acylglycerophosphotidate, n-C12:0) (periplasm), EC 3.1.1.5
   1-dodecanoyl-sn-glycerol 3-phosphate + H2O → Dodecanoate (n-C12:0) + Glycerol 3-phosphate + H+  (periplasm)
   Genes: WP_082719640.1

70. Cardiolipin synthase (periplasmic, n-C14:0)
   2 Phosphatidylglycerol (ditetradecanoyl, n-C14:0) ⇌ Cardiolipin (tetratetradecanoyl, n-C14:0) + Glycerol  (periplasm)
   Genes: WP_068150985.1 or WP_082719998.1

71. Cardiolipin hydrolase (periplasm, n-C14:0)
   Cardiolipin (tetratetradecanoyl, n-C14:0) + H2O → H+ + 1,2-ditetradecanoyl-sn-glycerol 3-phosphate + Phosphatidylglycerol (ditetradecanoyl, n-C14:0)  (periplasm)

72. Phospholipase A2 (phosphatidate, n-C14:0) (periplasm), EC 3.1.1.4
   H2O + 1,2-ditetradecanoyl-sn-glycerol 3-phosphate → 1-tetradecanoyl-sn-glycerol 3-phosphate + H+ + Tetradecanoate (n-C14:0)  (periplasm)

73. Lysophospholipase L1 (2-acylglycerophosphotidate, n-C14:0) (periplasm), EC 3.1.1.5
   1-tetradecanoyl-sn-glycerol 3-phosphate + H2O → Glycerol 3-phosphate + H+ + Tetradecanoate (n-C14:0)  (periplasm)
   Genes: WP_082719640.1

74. Cardiolipin synthase (periplasmic, n-C14:1)
   2 Phosphatidylglycerol (ditetradec-7-enoyl, n-C14:1) ⇌ Cardiolipin (tetratetradec-7-enoyl, n-C14:1) + Glycerol  (periplasm)
   Genes: WP_068150985.1 or WP_082719998.1

75. Cardiolipin hydrolase (periplasm, n-C14:1)
   Cardiolipin (tetratetradec-7-enoyl, n-C14:1) + H2O → H+ + 1,2-ditetradec-7-enoyl-sn-glycerol 3-phosphate + Phosphatidylglycerol (ditetradec-7-enoyl, n-C14:1)  (periplasm)

76. Phospholipase A2 (phosphatidate, n-C14:1) (periplasm), EC 3.1.1.4
   H2O + 1,2-ditetradec-7-enoyl-sn-glycerol 3-phosphate → 1-tetradec-7-enoyl-sn-glycerol 3-phosphate + H+ + Tetradecenoate (n-C14:1)  (periplasm)

77. Lysophospholipase L1 (2-acylglycerophosphotidate, n-C14:1) (periplasm), EC 3.1.1.5
   1-tetradec-7-enoyl-sn-glycerol 3-phosphate + H2O → Glycerol 3-phosphate + H+ + Tetradecenoate (n-C14:1)  (periplasm)
   Genes: WP_082719640.1

78. Cardiolipin synthase (periplasmic, n-C16:0)
   2 Phosphatidylglycerol (dihexadecanoyl, n-C16:0) ⇌ Cardiolipin (tetrahexadecanoyl, n-C16:0) + Glycerol  (periplasm)
   Genes: WP_068150985.1 or WP_082719998.1

79. Cardiolipin hydrolase (periplasm, n-C16:0)
   Cardiolipin (tetrahexadecanoyl, n-C16:0) + H2O → H+ + 1,2-dihexadecanoyl-sn-glycerol 3-phosphate + Phosphatidylglycerol (dihexadecanoyl, n-C16:0)  (periplasm)

80. Phospholipase A2 (phosphatidate, n-C16:0) (periplasm), EC 3.1.1.4
   H2O + 1,2-dihexadecanoyl-sn-glycerol 3-phosphate → 1-hexadecanoyl-sn-glycerol 3-phosphate + H+ + Hexadecanoate (n-C16:0)  (periplasm)

81. Lysophospholipase L1 (2-acylglycerophosphotidate, n-C16:0) (periplasm), EC 3.1.1.5
   1-hexadecanoyl-sn-glycerol 3-phosphate + H2O → Glycerol 3-phosphate + H+ + Hexadecanoate (n-C16:0)  (periplasm)
   Genes: WP_082719640.1

82. Cardiolipin synthase (periplasmic, n-C16:1)
   2 Phosphatidylglycerol (dihexadec-9-enoyl, n-C16:1) ⇌ Cardiolipin (tetrahexadec-9-enoyl, n-C16:1) + Glycerol  (periplasm)
   Genes: WP_068150985.1 or WP_082719998.1

83. Cardiolipin hydrolase (periplasm, n-C16:1)
   Cardiolipin (tetrahexadec-9-enoyl, n-C16:1) + H2O → H+ + 1,2-dihexadec-9-enoyl-sn-glycerol 3-phosphate + Phosphatidylglycerol (dihexadec-9-enoyl, n-C16:1)  (periplasm)

84. Phospholipase A2 (phosphatidate, n-C16:1) (periplasm)
   H2O + 1,2-dihexadec-9-enoyl-sn-glycerol 3-phosphate → 1-hexadec-9-enoyl-sn-glycerol 3-phosphate + H+ + Hexadecenoate (n-C16:1)  (periplasm)

85. Lysophospholipase L1 (2-acylglycerophosphotidate, n-C16:1) (periplasm)
   1-hexadec-9-enoyl-sn-glycerol 3-phosphate + H2O → Glycerol 3-phosphate + H+ + Hexadecenoate (n-C16:1)  (periplasm)
   Genes: WP_082719640.1

86. Cardiolipin synthase (periplasmic, n-C18:0)
   2 Phosphatidylglycerol (dioctadecanoyl, n-C18:0) ⇌ Cardiolipin (tetraoctadecanoyl, n-C18:0) + Glycerol  (periplasm)
   Genes: WP_068150985.1 or WP_082719998.1

87. Cardiolipin hydrolase (periplasm, n-C18:0)
   Cardiolipin (tetraoctadecanoyl, n-C18:0) + H2O → H+ + 1,2-dioctadecanoyl-sn-glycerol 3-phosphate + Phosphatidylglycerol (dioctadecanoyl, n-C18:0)  (periplasm)

88. Phospholipase A2 (phosphatidate, n-C18:0) (periplasm), EC 3.1.1.4
   H2O + 1,2-dioctadecanoyl-sn-glycerol 3-phosphate → 1-octadecanoyl-sn-glycerol 3-phosphate + H+ + Octadecanoate (n-C18:0)  (periplasm)

89. Lysophospholipase L1 (2-acylglycerophosphotidate, n-C18:0) (periplasm), EC 3.1.1.5
   1-octadecanoyl-sn-glycerol 3-phosphate + H2O → Glycerol 3-phosphate + H+ + Octadecanoate (n-C18:0)  (periplasm)
   Genes: WP_082719640.1

90. Cardiolipin synthase (periplasmic, n-C18:1)
   2 Phosphatidylglycerol (dioctadec-11-enoyl, n-C18:1) ⇌ Cardiolipin (tetraoctadec-11-enoyl, n-C18:1) + Glycerol  (periplasm)
   Genes: WP_068150985.1 or WP_082719998.1

91. Cardiolipin hydrolase (periplasm, n-C18:1)
   Cardiolipin (tetraoctadec-11-enoyl, n-C18:1) + H2O → H+ + 1,2-dioctadec-11-enoyl-sn-glycerol 3-phosphate + Phosphatidylglycerol (dioctadec-11-enoyl, n-C18:1)  (periplasm)

92. Phospholipase A2 (phosphatidate, n-C18:1) (periplasm)
   H2O + 1,2-dioctadec-11-enoyl-sn-glycerol 3-phosphate → 1-octadec-11-enoyl-sn-glycerol 3-phosphate + H+ + Octadecenoate (n-C18:1)  (periplasm)

93. Lysophospholipase L1 (2-acylglycerophosphotidate, n-C18:1) (periplasm)
   1-octadec-11-enoyl-sn-glycerol 3-phosphate + H2O → Glycerol 3-phosphate + H+ + Octadecenoate (n-C18:1)  (periplasm)
   Genes: WP_082719640.1

94. Phosphatidylglycerol phosphate phosphatase (periplasm, n-C14:0)
   H2O + Phosphatidylglycerophosphate (ditetradecanoyl, n-C14:0) → Phosphatidylglycerol (ditetradecanoyl, n-C14:0) + Phosphate  (periplasm)
   Genes: WP_068149222.1

95. Phosphatidylglycerol phosphate phosphatase (periplasm, n-C14:1)
   H2O + Phosphatidylglycerophosphate (ditetradec-7-enoyl, n-C14:1) → Phosphatidylglycerol (ditetradec-7-enoyl, n-C14:1) + Phosphate  (periplasm)
   Genes: WP_068149222.1

96. Phosphatidylglycerol phosphate phosphatase (periplasm, n-C16:0), EC 3.1.3.27
   H2O + Phosphatidylglycerophosphate (dihexadecanoyl, n-C16:0) → Phosphatidylglycerol (dihexadecanoyl, n-C16:0) + Phosphate  (periplasm)
   Genes: WP_068149222.1

97. Phosphatidylglycerol phosphate phosphatase (periplasm, n-C16:1), EC 3.1.3.27
   H2O + Phosphatidylglycerophosphate (dihexadec-9-enoyl, n-C16:1) → Phosphatidylglycerol (dihexadec-9-enoyl, n-C16:1) + Phosphate  (periplasm)
   Genes: WP_068149222.1

98. Phosphatidylglycerol phosphate phosphatase (periplasm, n-C18:0), EC 3.1.3.27
   H2O + Phosphatidylglycerophosphate (dioctadecanoyl, n-C18:0) → Phosphatidylglycerol (dioctadecanoyl, n-C18:0) + Phosphate  (periplasm)
   Genes: WP_068149222.1

99. Phosphatidylglycerol phosphate phosphatase (periplasm, n-C18:1), EC 3.1.3.27
   H2O + Phosphatidylglycerophosphate (dioctadec-11-enoyl, n-C18:1) → Phosphatidylglycerol (dioctadec-11-enoyl, n-C18:1) + Phosphate  (periplasm)
   Genes: WP_068149222.1

100. Phospholipase A1 (phosphatidylethanolamine, n-C12:0) (periplasm)
   H2O + Phosphatidylethanolamine (didodecanoyl, n-C12:0) → 2-Acyl-sn-glycero-3-phosphoethanolamine (n-C12:0) + Dodecanoate (n-C12:0) + H+  (periplasm)

101. Phospholipase A1 (phosphatidylethanolamine, n-C14:0) (periplasm)
   H2O + Phosphatidylethanolamine (ditetradecanoyl, n-C14:0) → 2-Acyl-sn-glycero-3-phosphoethanolamine (n-C14:0) + H+ + Tetradecanoate (n-C14:0)  (periplasm)

102. Phospholipase A1 (phosphatidylethanolamine, n-C14:1) (periplasm)
   H2O + Phosphatidylethanolamine (ditetradec-7-enoyl, n-C14:1) → 2-Acyl-sn-glycero-3-phosphoethanolamine (n-C14:1) + H+ + Tetradecenoate (n-C14:1)  (periplasm)

103. Phospholipase A1 (phosphatidylethanolamine, n-C16:0) (periplasm), EC 3.1.1.32
   H2O + Phosphatidylethanolamine (dihexadecanoyl, n-C16:0) → 2-Acyl-sn-glycero-3-phosphoethanolamine (n-C16:0) + H+ + Hexadecanoate (n-C16:0)  (periplasm)

104. Phospholipase A1 (phosphatidylethanolamine, n-C16:1) (periplasm)
   H2O + Phosphatidylethanolamine (dihexadec-9enoyl, n-C16:1) → 2-Acyl-sn-glycero-3-phosphoethanolamine (n-C16:1) + H+ + Hexadecenoate (n-C16:1)  (periplasm)

105. Phospholipase A1 (phosphatidylethanolamine, n-C18:0) (periplasm), EC 3.1.1.32
   H2O + Phosphatidylethanolamine (dioctadecanoyl, n-C18:0) → 2-Acyl-sn-glycero-3-phosphoethanolamine (n-C18:0) + H+ + Octadecanoate (n-C18:0)  (periplasm)

106. Phospholipase A1 (phosphatidylethanolamine, n-C18:1) (periplasm)
   H2O + Phosphatidylethanolamine (dioctadec-11-enoyl, n-C18:1) → 2-Acyl-sn-glycero-3-phosphoethanolamine (n-C18:1) + H+ + Octadecenoate (n-C18:1)  (periplasm)

107. Sulfite reductase
   5 H+ + 3 NADH + Sulfite → 3 H2O + Hydrogen sulfide + 3 NAD+  (cytosol)

Genes: WP_082719645.1, WP_082719952.1, WP_068145829.1, WP_068143201.1, WP_068146105.1, WP_082719718.1, WP_068144581.1, WP_068150985.1, WP_082719998.1, WP_068149320.1, WP_068143831.1, WP_068147044.1, WP_068145719.1, WP_068149188.1, WP_082719719.1, WP_082719640.1, WP_068143827.1, WP_068144277.1, WP_068149222.1, WP_068152039.1, WP_068145613.1, WP_068145615.1